Hyaluronan biosynthesis in Sarcophilus harrisii

Class: Glycan biosynthesis. Proteins placed by automatic annotation (unreviewed entries).

Member: hyaluronan synthase (EC 2.4.1.212). Genes: HAS2 (G3W3U9)
  N-acetyl-beta-D-glucosaminyl-(1->4)-[hyaluronan](n) + UDP-alpha-D-glucuronate = [hyaluronan](n+1) + UDP + H(+) [RHEA:12528]
  [hyaluronan](n) + UDP-N-acetyl-alpha-D-glucosamine = N-acetyl-beta-D-glucosaminyl-(1->4)-[hyaluronan](n) + UDP + H(+) [RHEA:20465]
